Ligand: NECTIN1
Organism: Callithrix jacchus

Receptors in cell-cell communication lists:
1. CADM3: listed by ConnectomeDB2025; inferred from the human pair; PMID 15741237
2. FGFR1: listed by ConnectomeDB2025; inferred from the human pair; PMID 22955284
3. NECTIN1: listed by ConnectomeDB2025; inferred from the human pair; PMID 12011057
4. NECTIN3: listed by ConnectomeDB2025; inferred from the human pair; PMID 11544254, 12011057
5. NECTIN4: listed by ConnectomeDB2025; inferred from the human pair; PMID 11544254, 12011057